Organism: Tarenaya hassleriana
Source: MapMan bin assignment (PLAZA 5.0)

Genes assigned to this bin (1):
- THA.LOC104826654

MapMan bin: Protein biosynthesis > ribosome biogenesis > rRNA biosynthesis > post-transcriptional rRNA modification > methylation > rRNA adenosine dimethylase (DIM1B)
Identifier: 17.1.1.2.1.2
Parent bin: Protein biosynthesis > ribosome biogenesis > rRNA biosynthesis > post-transcriptional rRNA modification > methylation
